Vancomycin resistance - Akkermansia biwaensis
KEGG pathway abiw01502
Organism: Akkermansia biwaensis (Prokaryotes > Bacteria > Verrucomicrobiota > Akkermansia)
Derived from the reference map by orthology, which does not show that the pathway is active here.
Class: Human Diseases > Drug resistance: antimicrobial

Genes
vanA (Abiwalacus_01140): D-alanyl-D-alanine dipeptidase [K08641; EC 3.4.13.22]
ddlB (Abiwalacus_07660): D-alanine--D-alanine ligase [K01921; EC 6.3.2.4]
Abiwalacus_19810: alanine racemase [K01775; EC 5.1.1.1]
Abiwalacus_24060: alanine racemase [K01775; EC 5.1.1.1]
murF (Abiwalacus_07590): UDP-N-acetylmuramoyl-tripeptide--D-alanyl-D-alanine ligase [K01929; EC 6.3.2.10]
mraY (Abiwalacus_07600): phospho-N-acetylmuramoyl-pentapeptide-transferase [K01000; EC 2.7.8.13]
murG (Abiwalacus_07640): UDP-N-acetylglucosamine--N-acetylmuramyl-(pentapeptide) pyrophosphoryl-undecaprenol N-acetylglucosamine transferase [K02563; EC 2.4.1.227]
